Glutathione biosynthesis in Flagellimonas alvinocaridis

Class: Sulfur metabolism. Proteins placed by automatic annotation (unreviewed entries).

Sub-pathway: glutathione from L-cysteine and L-glutamate
Step 2 of 2: glutathione synthase (EC 6.3.2.3). Genes: gshB (EZV76_12730, A0A4S8RIU0)
  gamma-L-glutamyl-L-cysteine + glycine + ATP = glutathione + ADP + phosphate + H(+) [RHEA:13557]
